Response to cold temperature

Organism: Chondrus crispus
Source: Plant Reactome R-CCR-8879007; GO: response to cold (GO:0009409)

Inferred computationally, by protein orthology, from the curated rice pathway; names of forms and residue numbers follow that pathway's proteins.

Part of: Responses to stimuli: abiotic stimuli and stresses

Steps:

Step 1. expression of LOS2 homolog
Outputs: Homologues of LOS2 homolog
Compartment: nucleoplasm
Where:
  Homologues of LOS2 homolog = any of LOS2 homolog (CHC_T00008490001), LOS2 homolog (CHC_T00009127001), LOS2 homolog (CHC_T00008696001)

Participating genes (3): CHC_T00008490001, CHC_T00008696001, CHC_T00009127001